Pyridoxal 5'-phosphate salvage in Fukomys damarensis

Class: Cofactor metabolism. Proteins placed by automatic annotation (unreviewed entries).

Sub-pathway: pyridoxal 5'-phosphate from pyridoxal
Step 1 of 1: pyridoxal kinase (EC 2.7.1.35). Genes: H920_10469 (A0A091DCW1)
  pyridoxal + ATP = pyridoxal 5'-phosphate + ADP + H(+) [RHEA:10224]
  pyridoxamine + ATP = pyridoxamine 5'-phosphate + ADP + H(+) [RHEA:25104]
  pyridoxine + ATP = pyridoxine 5'-phosphate + ADP + H(+) [RHEA:25108]

Sub-pathway: pyridoxal 5'-phosphate from pyridoxine 5'-phosphate
Step 1 of 1: pyridoxal 5'-phosphate synthase (EC 1.4.3.5). Genes: H920_03627 (A0A091DX92)
  pyridoxine 5'-phosphate + O2 = pyridoxal 5'-phosphate + H2O2 [RHEA:15149]
  pyridoxamine 5'-phosphate + O2 + H2O = pyridoxal 5'-phosphate + H2O2 + NH4(+) [RHEA:15817]
